Pentose phosphate pathway in Pseudopedobacter saltans DSM 12145

Genome GCF_000190735.1 (Bacteroidota); 6 of 8 orthologous groups present.

- Zwf, Glucose-6-phosphate dehydrogenase (COG0364; EC 1.1.1.49): PEDSA_RS14355 (WP_013633876.1, 508 aa)
  D-glucose 6-phosphate + NADP(+) = 6-phospho-D-glucono-1,5-lactone + NADPH + H(+)
- Pgl, 6-phosphogluconolactonase (COG0363; EC 3.1.1.31): PEDSA_RS03680 (WP_013631810.1, 253 aa), PEDSA_RS05045 (WP_013632079.1, 642 aa), PEDSA_RS08955 (WP_013632839.1, 251 aa), PEDSA_RS14350 (WP_013633875.1, 238 aa)
  6-phospho-D-glucono-1,5-lactone + H2O = 6-phospho-D-gluconate + H(+)
- Gnd, 6-phosphogluconate dehydrogenase (COG0362; EC 1.1.1.44): PEDSA_RS12390 (WP_013633495.1, 485 aa)
  6-phospho-D-gluconate + NADP(+) = D-ribulose 5-phosphate + CO2 + NADPH
- Rpe, Ribulose-5-phosphate 3-epimerase (COG0036; EC 5.1.3.1): PEDSA_RS04995 (WP_013632069.1, 223 aa)
  D-ribulose 5-phosphate = D-xylulose 5-phosphate
- RpiB, Ribose 5-phosphate isomerase B (COG0698; EC 5.3.1.6): PEDSA_RS16630 (WP_013634329.1, 149 aa)
  aldehydo-D-ribose 5-phosphate = D-ribulose 5-phosphate
- TalB, Transaldolase (COG0176; EC 2.2.1.2): PEDSA_RS00920 (WP_013631272.1, 219 aa)
  D-sedoheptulose 7-phosphate + D-glyceraldehyde 3-phosphate = D-erythrose 4-phosphate + beta-D-fructose 6-phosphate
Not found in this genome: RpiA (COG0120), TktA (COG0021)
